Gluconeogenesis in Prosthecodimorpha hirschii

Class: Carbohydrate biosynthesis. Proteins placed by automatic annotation (unreviewed entries).

Member: glucose-6-phosphate isomerase (EC 5.3.1.9). Genes: pgi (ABB55_23290, A0A0P6WBQ9)
  alpha-D-glucose 6-phosphate = beta-D-fructose 6-phosphate [RHEA:11816]
Member: triose-phosphate isomerase (EC 5.3.1.1). Genes: tpiA (ABB55_25245, A0A0P6WFC7)
  D-glyceraldehyde 3-phosphate = dihydroxyacetone phosphate [RHEA:18585]
Member: phosphoenolpyruvate carboxykinase (ATP) (EC 4.1.1.49). Genes: pckA (ABB55_19110, A0A0P6VQD5)
  oxaloacetate + ATP = phosphoenolpyruvate + ADP + CO2 [RHEA:18617]
